Siroheme biosynthesis in Mucor plumbeus

Class: Porphyrin-containing compound metabolism. Proteins placed by automatic annotation (unreviewed entries).

Sub-pathway: precorrin-2 from uroporphyrinogen III
Step 1 of 1: uroporphyrinogen-III C-methyltransferase (EC 2.1.1.107); precorrin-2 dehydrogenase (EC 1.3.1.76). Genes: INT46_006534 (A0A8H7RR52)
  uroporphyrinogen III + 2 S-adenosyl-L-methionine = precorrin-2 + 2 S-adenosyl-L-homocysteine + H(+) [RHEA:32459]
  precorrin-2 + NAD(+) = sirohydrochlorin + NADH + 2 H(+) [RHEA:15613]

Sub-pathway: sirohydrochlorin from precorrin-2
Step 1 of 1: precorrin-2 dehydrogenase (EC 1.3.1.76). Genes: INT46_000479 (A0A8H7QSS7), INT46_010933 (A0A8H7V5M4)
  precorrin-2 + NAD(+) = sirohydrochlorin + NADH + 2 H(+) [RHEA:15613]
